Organism: Medicago truncatula
Source: MapMan bin assignment (PLAZA 5.0)

Genes assigned to this bin (3):
- Medtr3g111190
- Medtr4g092820
- Medtr5g067410

MapMan bin: Coenzyme metabolism > tetrapyrrol biosynthesis > 5-aminolevulinic acid formation > glutamyl-tRNA reductase
Identifier: 7.12.1.2
Parent bin: Coenzyme metabolism > tetrapyrrol biosynthesis > 5-aminolevulinic acid formation
